L-methionine biosynthesis via salvage pathway in Litorivivens lipolytica

Class: Amino-acid biosynthesis. Proteins placed by automatic annotation (unreviewed entries).

Sub-pathway: L-methionine from S-methyl-5-thio-alpha-D-ribose 1-phosphate
Step 1 of 6: S-methyl-5-thioribose-1-phosphate isomerase (EC 5.3.1.23). Genes: mtnA (FHR99_000705, A0A7W4W416)
  5-(methylsulfanyl)-alpha-D-ribose 1-phosphate = 5-(methylsulfanyl)-D-ribulose 1-phosphate [RHEA:19989]
  5-deoxy-alpha-D-ribose 1-phosphate = 5-deoxy-D-ribulose 1-phosphate [RHEA:61296]
Step 2 of 6: methylthioribulose 1-phosphate dehydratase (EC 4.2.1.109). Genes: mtnB (FHR99_001956, A0A7W4Z755)
  5-(methylsulfanyl)-D-ribulose 1-phosphate = 5-methylsulfanyl-2,3-dioxopentyl phosphate + H2O [RHEA:15549]
Step 3 of 6: acireductone synthase (EC 3.1.3.77). Genes: mtnC (FHR99_001958, A0A7W4W590)
  5-methylsulfanyl-2,3-dioxopentyl phosphate + H2O = 1,2-dihydroxy-5-(methylsulfanyl)pent-1-en-3-one + phosphate [RHEA:21700]
Step 5 of 6: acireductone dioxygenase (Fe(2+)-requiring) (EC 1.13.11.54); acireductone dioxygenase (Ni(2+)-requiring) (EC 1.13.11.53). Genes: mtnD (FHR99_001957, A0A7W4W563)
  1,2-dihydroxy-5-(methylsulfanyl)pent-1-en-3-one + O2 = 4-methylsulfanyl-2-oxobutanoate + formate + 2 H(+) [RHEA:24504]
  1,2-dihydroxy-5-(methylsulfanyl)pent-1-en-3-one + O2 = 3-(methylsulfanyl)propanoate + CO + formate + 2 H(+) [RHEA:14161]
